One subsystem of EMBL GEMs Robiginitalea myxolifaciens DSM 21019, a genome-scale metabolic model of Robiginitalea myxolifaciens DSM 21019: 3 reactions and 2 genes.
The model file names no subsystems; reactions are grouped by the subsystem or pathway that their identifiers have in BiGG, VMH, KEGG or MetaCyc, so a group may be only a fragment of its pathway.

1. Glycerate kinase, EC 2.7.1.31
   ATP + (R)-Glycerate -> 3-Phospho-D-glycerate + ADP + H+  (cytosol)
   Genes: WP_092982703.1

2. Glycolate dehydrogenase (NAD), EC 1.1.1.79
   Glyoxylate + H+ + NADH -> Glycolate + NAD+  (cytosol)
   Genes: WP_092982333.1

3. Glycolate dehydrogenase (NADP), EC 1.1.1.79
   Glyoxylate + H+ + NADPH -> Glycolate + NADP+  (cytosol)
   Genes: WP_092982333.1

Subsystem: Glyoxylate Metabolism